Organism: Brassica napus
Source: MapMan bin assignment (PLAZA 5.0)

Factor (5):
A06p41790 C02p53250 C01p21980 C07p35740 A02p34690

Factor (2):
C03p18500 A03p15840

Factor (2):
C06p17420, A05p16420

Factor (3):
A01p28870, C01p36540, A07p27760

MapMan bin: Photosynthesis > photophosphorylation > cytochrome b6/f complex > assembly > CCB cytochrome b6 maturation system (system IV)
Identifier: 1.1.2.9.1
Parent bin: Photosynthesis > photophosphorylation > cytochrome b6/f complex > assembly
Child terms with annotated genes: Photosynthesis > photophosphorylation > cytochrome b6/f complex > assembly > CCB cytochrome b6 maturation system (system IV) > assembly factor (CCB1) (5); Photosynthesis > photophosphorylation > cytochrome b6/f complex > assembly > CCB cytochrome b6 maturation system (system IV) > assembly factor (CCB2) (2); Photosynthesis > photophosphorylation > cytochrome b6/f complex > assembly > CCB cytochrome b6 maturation system (system IV) > assembly factor (CCB3) (2); Photosynthesis > photophosphorylation > cytochrome b6/f complex > assembly > CCB cytochrome b6 maturation system (system IV) > assembly factor (CCB4) (3)
